Organism: Caballeronia arvi. Proteins placed by automatic annotation (unreviewed entries).

Sub-pathway: 2-oxobutanoate from L-threonine
Step 1 of 1: threonine ammonia-lyase (EC 4.3.1.19). Genes: ilvA (AWB74_02788, A0A158IPG6)
  L-threonine = 2-oxobutanoate + NH4(+) [RHEA:22108]

Sub-pathway: L-isoleucine from 2-oxobutanoate
Step 1 of 4: acetolactate synthase (EC 2.2.1.6). Genes: AWB74_02225 (A0A158HVU9), AWB74_02226 (A0A158HW07), AWB74_06772 (A0A158KU43)
  2 pyruvate + H(+) = (2S)-2-acetolactate + CO2 [RHEA:25249]
Step 2 of 4: ketol-acid reductoisomerase (NADP(+)) (EC 1.1.1.86); ketol-acid reductoisomerase [NAD(P)(+)] (EC 1.1.1.383). Genes: ilvC (AWB74_02227, A0A158HXD0), ilvC (AWB74_03659, A0A158JBI6)
  (2R)-2,3-dihydroxy-3-methylbutanoate + NADP(+) = (2S)-2-acetolactate + NADPH + H(+) [RHEA:22068]
  (2R,3R)-2,3-dihydroxy-3-methylpentanoate + NADP(+) = (S)-2-ethyl-2-hydroxy-3-oxobutanoate + NADPH + H(+) [RHEA:13493]
Step 3 of 4: dihydroxy-acid dehydratase (EC 4.2.1.9). Genes: ilvD (AWB74_00677, A0A158FII5)
  (2R)-2,3-dihydroxy-3-methylbutanoate = 3-methyl-2-oxobutanoate + H2O [RHEA:24809]
  (2R,3R)-2,3-dihydroxy-3-methylpentanoate = (S)-3-methyl-2-oxopentanoate + H2O [RHEA:27694]
Step 3 of 4: dihydroxy-acid dehydratase (EC 4.2.1.9). Genes: ilvD (AWB74_03991, A0A158JMA2)
  (2R,3R)-2,3-dihydroxy-3-methylpentanoate = (S)-3-methyl-2-oxopentanoate + H2O [RHEA:27694]
  (2R)-2,3-dihydroxy-3-methylbutanoate = 3-methyl-2-oxobutanoate + H2O [RHEA:24809]
Step 4 of 4: branched-chain-amino-acid transaminase (EC 2.6.1.42). Genes: AWB74_07063 (A0A158KVR8)
  L-leucine + 2-oxoglutarate = 4-methyl-2-oxopentanoate + L-glutamate [RHEA:18321]
  L-valine + 2-oxoglutarate = 3-methyl-2-oxobutanoate + L-glutamate [RHEA:24813]
  L-isoleucine + 2-oxoglutarate = (S)-3-methyl-2-oxopentanoate + L-glutamate [RHEA:24801]
Step 4 of 4: branched-chain-amino-acid transaminase (EC 2.6.1.42). Genes: ilvE (AWB74_04285, A0A158JT13)
  L-valine + 2-oxoglutarate = 3-methyl-2-oxobutanoate + L-glutamate [RHEA:24813]
  L-leucine + 2-oxoglutarate = 4-methyl-2-oxopentanoate + L-glutamate [RHEA:18321]
  L-isoleucine + 2-oxoglutarate = (S)-3-methyl-2-oxopentanoate + L-glutamate [RHEA:24801]

Pathway: L-isoleucine biosynthesis (amino-acid biosynthesis) in Caballeronia arvi.
